A KEGG organism pathway
Organism: Ectopseudomonas alcaliphila (Prokaryotes > Bacteria > other Gammaproteobacteria > Ectopseudomonas)
Derived from the reference map by orthology, which does not show that the pathway is active here.

Reaction sequence 1
1. Acetyl-[acyl-carrier protein] + Malonyl-[acyl-carrier protein] => Acetoacetyl-[acp]. Acetyl-[acyl-carrier protein] + Malonyl-[acyl-carrier protein] <=> Acetoacetyl-[acp] + CO2 + Acyl-carrier protein (R04355, EC 2.3.1.179, 2.3.1.41). Catalysed by 3-oxoacyl-[acyl-carrier-protein] synthase I: UYA_11020; 3-oxoacyl-[acyl-carrier-protein] synthase II: UYA_08460.
2. Acetoacetyl-[acp] <=> (3R)-3-Hydroxybutanoyl-[acyl-carrier protein]. (3R)-3-Hydroxybutanoyl-[acyl-carrier protein] + NADP+ <=> Acetoacetyl-[acp] + NADPH + H+ (R04533, EC 1.1.1.100). Catalysed by 3-oxoacyl-[acyl-carrier protein] reductase: UYA_03600, fabG (UYA_08450), UYA_10845, UYA_15060, fabG (UYA_19230).
3. (3R)-3-Hydroxybutanoyl-[acyl-carrier protein] <=> But-2-enoyl-[acyl-carrier protein]. (3R)-3-Hydroxybutanoyl-[acyl-carrier protein] <=> But-2-enoyl-[acyl-carrier protein] + H2O (R04428, EC 4.2.1.59). Catalysed by 3-hydroxyacyl-[acyl-carrier protein] dehydratase / trans-2-decenoyl-[acyl-carrier protein] isomerase: UYA_11025; 3-hydroxyacyl-[acyl-carrier-protein] dehydratase: UYA_16110.
4. But-2-enoyl-[acyl-carrier protein] <=> Butyryl-[acp]. Butyryl-[acp] + NAD+ <=> But-2-enoyl-[acyl-carrier protein] + NADH + H+ (R04429, EC 1.3.1.9). Catalysed by enoyl-[acyl-carrier protein] reductase I: UYA_13410. Alternatively: Butyryl-[acp] + NADP+ <=> But-2-enoyl-[acyl-carrier protein] + NADPH + H+ (R04430, EC 1.3.1.10). Catalysed by enoyl-[acyl-carrier protein] reductase I: UYA_13410.
5. Butyryl-[acp] + Malonyl-[acyl-carrier protein] => 3-Oxohexanoyl-[acp]. Butyryl-[acp] + Malonyl-[acyl-carrier protein] <=> 3-Oxohexanoyl-[acp] + CO2 + Acyl-carrier protein (R04952, EC 2.3.1.179, 2.3.1.41). Catalysed by 3-oxoacyl-[acyl-carrier-protein] synthase I: UYA_11020; 3-oxoacyl-[acyl-carrier-protein] synthase II: UYA_08460.
6. 3-Oxohexanoyl-[acp] <=> (3R)-3-Hydroxyhexanoyl-[acyl-carrier protein]. (3R)-3-Hydroxyhexanoyl-[acyl-carrier protein] + NADP+ <=> 3-Oxohexanoyl-[acp] + NADPH + H+ (R04953, EC 1.1.1.100). Catalysed by 3-oxoacyl-[acyl-carrier protein] reductase: UYA_03600, fabG, UYA_10845, UYA_15060.
7. (3R)-3-Hydroxyhexanoyl-[acyl-carrier protein] <=> trans-Hex-2-enoyl-[acp]. (3R)-3-Hydroxyhexanoyl-[acyl-carrier protein] <=> trans-Hex-2-enoyl-[acp] + H2O (R04954, EC 4.2.1.59). Catalysed by 3-hydroxyacyl-[acyl-carrier protein] dehydratase / trans-2-decenoyl-[acyl-carrier protein] isomerase: UYA_11025; 3-hydroxyacyl-[acyl-carrier-protein] dehydratase: UYA_16110.
8. trans-Hex-2-enoyl-[acp] <=> Hexanoyl-[acp]. Hexanoyl-[acp] + NAD+ <=> trans-Hex-2-enoyl-[acp] + NADH + H+ (R04955, EC 1.3.1.9). Catalysed by enoyl-[acyl-carrier protein] reductase I: UYA_13410. Alternatively: Hexanoyl-[acp] + NADP+ <=> trans-Hex-2-enoyl-[acp] + NADPH + H+ (R04956, EC 1.3.1.10). Catalysed by enoyl-[acyl-carrier protein] reductase I: UYA_13410.
9. Hexanoyl-[acp] + Malonyl-[acyl-carrier protein] => 3-Oxooctanoyl-[acp]. Hexanoyl-[acp] + Malonyl-[acyl-carrier protein] <=> 3-Oxooctanoyl-[acp] + CO2 + Acyl-carrier protein (R04957, EC 2.3.1.179, 2.3.1.41). Catalysed by 3-oxoacyl-[acyl-carrier-protein] synthase I: UYA_11020; 3-oxoacyl-[acyl-carrier-protein] synthase II: UYA_08460.
10. 3-Oxooctanoyl-[acp] <=> (3R)-3-Hydroxyoctanoyl-[acyl-carrier protein]. (3R)-3-Hydroxyoctanoyl-[acyl-carrier protein] + NADP+ <=> 3-Oxooctanoyl-[acp] + NADPH + H+ (R04536, EC 1.1.1.100). Catalysed by 3-oxoacyl-[acyl-carrier protein] reductase: UYA_03600, fabG, UYA_10845, UYA_15060.
11. (3R)-3-Hydroxyoctanoyl-[acyl-carrier protein] <=> trans-Oct-2-enoyl-[acp]. (3R)-3-Hydroxyoctanoyl-[acyl-carrier protein] <=> trans-Oct-2-enoyl-[acp] + H2O (R04537, EC 4.2.1.59). Catalysed by 3-hydroxyacyl-[acyl-carrier protein] dehydratase / trans-2-decenoyl-[acyl-carrier protein] isomerase: UYA_11025; 3-hydroxyacyl-[acyl-carrier-protein] dehydratase: UYA_16110.
12. trans-Oct-2-enoyl-[acp] <=> Octanoyl-[acp]. Octanoyl-[acp] + NAD+ <=> trans-Oct-2-enoyl-[acp] + NADH + H+ (R04958, EC 1.3.1.9). Catalysed by enoyl-[acyl-carrier protein] reductase I: UYA_13410. Alternatively: Octanoyl-[acp] + NADP+ <=> trans-Oct-2-enoyl-[acp] + NADPH + H+ (R04959, EC 1.3.1.10). Catalysed by enoyl-[acyl-carrier protein] reductase I: UYA_13410.
13. Octanoyl-[acp] + Malonyl-[acyl-carrier protein] => 3-Oxodecanoyl-[acp]. Octanoyl-[acp] + Malonyl-[acyl-carrier protein] <=> 3-Oxodecanoyl-[acp] + CO2 + Acyl-carrier protein (R04960, EC 2.3.1.179, 2.3.1.41). Catalysed by 3-oxoacyl-[acyl-carrier-protein] synthase I: UYA_11020; 3-oxoacyl-[acyl-carrier-protein] synthase II: UYA_08460.
14. 3-Oxodecanoyl-[acp] <=> (3R)-3-Hydroxydecanoyl-[acyl-carrier protein]. (3R)-3-Hydroxydecanoyl-[acyl-carrier protein] + NADP+ <=> 3-Oxodecanoyl-[acp] + NADPH (R04534, EC 1.1.1.100). Catalysed by 3-oxoacyl-[acyl-carrier protein] reductase: UYA_03600, fabG, UYA_10845, UYA_15060.
15. (3R)-3-Hydroxydecanoyl-[acyl-carrier protein] <=> trans-Dec-2-enoyl-[acp]. (3R)-3-Hydroxydecanoyl-[acyl-carrier protein] <=> trans-Dec-2-enoyl-[acp] + H2O (R04535, EC 4.2.1.59). Catalysed by 3-hydroxyacyl-[acyl-carrier protein] dehydratase / trans-2-decenoyl-[acyl-carrier protein] isomerase: UYA_11025; 3-hydroxyacyl-[acyl-carrier-protein] dehydratase: UYA_16110.
16. trans-Dec-2-enoyl-[acp] <=> Decanoyl-[acp]. Decanoyl-[acp] + NAD+ <=> trans-Dec-2-enoyl-[acp] + NADH + H+ (R04961, EC 1.3.1.9). Catalysed by enoyl-[acyl-carrier protein] reductase I: UYA_13410. Alternatively: Decanoyl-[acp] + NADP+ <=> trans-Dec-2-enoyl-[acp] + NADPH + H+ (R04962, EC 1.3.1.10). Catalysed by enoyl-[acyl-carrier protein] reductase I: UYA_13410.
17. Decanoyl-[acp] + Malonyl-[acyl-carrier protein] => 3-Oxododecanoyl-[acp]. Decanoyl-[acp] + Malonyl-[acyl-carrier protein] <=> 3-Oxododecanoyl-[acp] + CO2 + Acyl-carrier protein (R04963, EC 2.3.1.179, 2.3.1.41). Catalysed by 3-oxoacyl-[acyl-carrier-protein] synthase I: UYA_11020; 3-oxoacyl-[acyl-carrier-protein] synthase II: UYA_08460.
18. 3-Oxododecanoyl-[acp] <=> (3R)-3-Hydroxydodecanoyl-[acyl-carrier protein]. (3R)-3-Hydroxydodecanoyl-[acyl-carrier protein] + NADP+ <=> 3-Oxododecanoyl-[acp] + NADPH + H+ (R04964, EC 1.1.1.100). Catalysed by 3-oxoacyl-[acyl-carrier protein] reductase: UYA_03600, fabG, UYA_10845, UYA_15060.
19. (3R)-3-Hydroxydodecanoyl-[acyl-carrier protein] <=> trans-Dodec-2-enoyl-[acp]. (3R)-3-Hydroxydodecanoyl-[acyl-carrier protein] <=> trans-Dodec-2-enoyl-[acp] + H2O (R04965, EC 4.2.1.59). Catalysed by 3-hydroxyacyl-[acyl-carrier protein] dehydratase / trans-2-decenoyl-[acyl-carrier protein] isomerase: UYA_11025; 3-hydroxyacyl-[acyl-carrier-protein] dehydratase: UYA_16110.
20. trans-Dodec-2-enoyl-[acp] <=> Dodecanoyl-[acyl-carrier protein]. Dodecanoyl-[acyl-carrier protein] + NAD+ <=> trans-Dodec-2-enoyl-[acp] + NADH + H+ (R04724, EC 1.3.1.9). Catalysed by enoyl-[acyl-carrier protein] reductase I: UYA_13410. Alternatively: Dodecanoyl-[acyl-carrier protein] + NADP+ <=> trans-Dodec-2-enoyl-[acp] + NADPH + H+ (R04725, EC 1.3.1.10). Catalysed by enoyl-[acyl-carrier protein] reductase I: UYA_13410.
21. Dodecanoyl-[acyl-carrier protein] + Malonyl-[acyl-carrier protein] => 3-Oxotetradecanoyl-[acp]. Dodecanoyl-[acyl-carrier protein] + Malonyl-[acyl-carrier protein] <=> 3-Oxotetradecanoyl-[acp] + CO2 + Acyl-carrier protein (R04726, EC 2.3.1.179, 2.3.1.41). Catalysed by 3-oxoacyl-[acyl-carrier-protein] synthase I: UYA_11020; 3-oxoacyl-[acyl-carrier-protein] synthase II: UYA_08460.
22. 3-Oxotetradecanoyl-[acp] <=> (3R)-3-Hydroxytetradecanoyl-[acyl-carrier protein]. (3R)-3-Hydroxytetradecanoyl-[acyl-carrier protein] + NADP+ <=> 3-Oxotetradecanoyl-[acp] + NADPH + H+ (R04566, EC 1.1.1.100). Catalysed by 3-oxoacyl-[acyl-carrier protein] reductase: UYA_03600, fabG, UYA_10845, UYA_15060.
23. (3R)-3-Hydroxytetradecanoyl-[acyl-carrier protein] <=> trans-Tetradec-2-enoyl-[acp]. (3R)-3-Hydroxytetradecanoyl-[acyl-carrier protein] <=> trans-Tetradec-2-enoyl-[acp] + H2O (R04568, EC 4.2.1.59). Catalysed by 3-hydroxyacyl-[acyl-carrier protein] dehydratase / trans-2-decenoyl-[acyl-carrier protein] isomerase: UYA_11025; 3-hydroxyacyl-[acyl-carrier-protein] dehydratase: UYA_16110.
24. trans-Tetradec-2-enoyl-[acp] <=> Tetradecanoyl-[acp]. Tetradecanoyl-[acp] + NAD+ <=> trans-Tetradec-2-enoyl-[acp] + NADH + H+ (R04966, EC 1.3.1.9). Catalysed by enoyl-[acyl-carrier protein] reductase I: UYA_13410. Alternatively: Tetradecanoyl-[acp] + NADP+ <=> trans-Tetradec-2-enoyl-[acp] + NADPH + H+ (R04967, EC 1.3.1.10). Catalysed by enoyl-[acyl-carrier protein] reductase I: UYA_13410.
25. Tetradecanoyl-[acp] + Malonyl-[acyl-carrier protein] => 3-Oxohexadecanoyl-[acp]. Tetradecanoyl-[acp] + Malonyl-[acyl-carrier protein] <=> 3-Oxohexadecanoyl-[acp] + CO2 + Acyl-carrier protein (R04968, EC 2.3.1.179, 2.3.1.41). Catalysed by 3-oxoacyl-[acyl-carrier-protein] synthase I: UYA_11020; 3-oxoacyl-[acyl-carrier-protein] synthase II: UYA_08460.
26. 3-Oxohexadecanoyl-[acp] <=> (3R)-3-Hydroxypalmitoyl-[acyl-carrier protein]. (3R)-3-Hydroxypalmitoyl-[acyl-carrier protein] + NADP+ <=> 3-Oxohexadecanoyl-[acp] + NADPH + H+ (R04543, EC 1.1.1.100). Catalysed by 3-oxoacyl-[acyl-carrier protein] reductase: UYA_03600, fabG, UYA_10845, UYA_15060.
27. (3R)-3-Hydroxypalmitoyl-[acyl-carrier protein] <=> trans-Hexadec-2-enoyl-[acp]. (3R)-3-Hydroxypalmitoyl-[acyl-carrier protein] <=> trans-Hexadec-2-enoyl-[acp] + H2O (R04544, EC 4.2.1.59). Catalysed by 3-hydroxyacyl-[acyl-carrier protein] dehydratase / trans-2-decenoyl-[acyl-carrier protein] isomerase: UYA_11025; 3-hydroxyacyl-[acyl-carrier-protein] dehydratase: UYA_16110.
28. trans-Hexadec-2-enoyl-[acp] <=> Hexadecanoyl-[acp]. Hexadecanoyl-[acp] + NAD+ <=> trans-Hexadec-2-enoyl-[acp] + NADH + H+ (R04969, EC 1.3.1.9). Catalysed by enoyl-[acyl-carrier protein] reductase I: UYA_13410. Alternatively: Hexadecanoyl-[acp] + NADP+ <=> trans-Hexadec-2-enoyl-[acp] + NADPH + H+ (R04970, EC 1.3.1.10). Catalysed by enoyl-[acyl-carrier protein] reductase I: UYA_13410.

Reaction sequence 2 (genes listed for only part of it)
1. Acetyl-CoA <=> Malonyl-CoA. ATP + Acetyl-CoA + HCO3- <=> ADP + Orthophosphate + Malonyl-CoA (R00742, EC 6.4.1.2). Catalysed by acetyl-CoA carboxylase, biotin carboxylase subunit: UYA_03460; acetyl-CoA carboxylase carboxyl transferase subunit alpha: UYA_16085; acetyl-CoA carboxylase carboxyl transferase subunit beta: UYA_10135; acetyl-CoA carboxylase biotin carboxyl carrier protein: UYA_03465.
2. Malonyl-CoA => Malonyl-[acyl-carrier protein]. Malonyl-CoA + Acyl-carrier protein <=> CoA + Malonyl-[acyl-carrier protein] (R01626, EC 2.3.1.39). Catalysed by [acyl-carrier-protein] S-malonyltransferase: UYA_08445.
3. From the substrate of step 1: Acetyl-CoA => Acetyl-[acyl-carrier protein]. Reaction R01624. No gene is listed for this step.
4. Acetyl-[acyl-carrier protein] + Malonyl-[acyl-carrier protein] => Acetoacetyl-[acp]. Reaction R04355 (UYA_11020, UYA_08460), as in step 1 of reaction sequence 1.
Alternative to steps 3-4: Acetyl-CoA + Malonyl-[acyl-carrier protein] => Acetoacetyl-[acp]. Acetyl-CoA + Malonyl-[acyl-carrier protein] <=> Acetoacetyl-[acp] + CoA + CO2 (R10707, EC 2.3.1.180). Catalysed by acetoacetyl-[acyl-carrier protein] synthase: UYA_01865.

Further reactions
Hexadecanoic acid => Palmitoyl-CoA. ATP + Hexadecanoic acid + CoA <=> AMP + Palmitoyl-CoA + Diphosphate (R01280, EC 6.2.1.3). Catalysed by long-chain-fatty-acid---CoA ligase: UYA_17195, UYA_07835, UYA_07840, UYA_11050, UYA_15745.
Acyl-[acyl-carrier protein] + Malonyl-[acyl-carrier protein] => 3-Oxoacyl-[acyl-carrier protein]. Acyl-[acyl-carrier protein] + Malonyl-[acyl-carrier protein] <=> 3-Oxoacyl-[acyl-carrier protein] + CO2 + Acyl-carrier protein (R02768, EC 2.3.1.179, 2.3.1.41). Catalysed by 3-oxoacyl-[acyl-carrier-protein] synthase I: UYA_11020; 3-oxoacyl-[acyl-carrier-protein] synthase II: UYA_08460.
3-Oxoacyl-[acyl-carrier protein] <=> (3R)-3-Hydroxyacyl-[acyl-carrier protein]. (3R)-3-Hydroxyacyl-[acyl-carrier protein] + NADP+ <=> 3-Oxoacyl-[acyl-carrier protein] + NADPH + H+ (R02767, EC 1.1.1.100). Catalysed by 3-oxoacyl-[acyl-carrier protein] reductase: UYA_03600, fabG, UYA_10845, UYA_15060.
(3R)-3-Hydroxyacyl-[acyl-carrier protein] <=> trans-2,3-Dehydroacyl-[acyl-carrier protein]. (3R)-3-Hydroxyacyl-[acyl-carrier protein] <=> trans-2,3-Dehydroacyl-[acyl-carrier protein] + H2O (R10208, EC 4.2.1.59). Catalysed by 3-hydroxyacyl-[acyl-carrier protein] dehydratase / trans-2-decenoyl-[acyl-carrier protein] isomerase: UYA_11025; 3-hydroxyacyl-[acyl-carrier-protein] dehydratase: UYA_16110.
trans-2,3-Dehydroacyl-[acyl-carrier protein] <=> Acyl-[acyl-carrier protein]. Acyl-[acyl-carrier protein] + NAD+ <=> trans-2,3-Dehydroacyl-[acyl-carrier protein] + NADH + H+ (R01403, EC 1.3.1.9). Catalysed by enoyl-[acyl-carrier protein] reductase I: UYA_13410.
trans-2,3-Dehydroacyl-[acyl-carrier protein] <=> Acyl-[acyl-carrier protein]. Acyl-[acyl-carrier protein] + NADP+ <=> trans-2,3-Dehydroacyl-[acyl-carrier protein] + NADPH + H+ (R01404, EC 1.3.1.10). Catalysed by enoyl-[acyl-carrier protein] reductase I: UYA_13410.
Hexadecanoyl-[acp] + Malonyl-[acyl-carrier protein] => 3-Oxostearoyl-[acp]. Hexadecanoyl-[acp] + Malonyl-[acyl-carrier protein] <=> 3-Oxostearoyl-[acp] + Acyl-carrier protein + CO2 (R07762, EC 2.3.1.179, 2.3.1.41). Catalysed by 3-oxoacyl-[acyl-carrier-protein] synthase I: UYA_11020; 3-oxoacyl-[acyl-carrier-protein] synthase II: UYA_08460.
3-Oxostearoyl-[acp] <=> (3R)-3-Hydroxyoctadecanoyl-[acyl-carrier protein]. 3-Oxostearoyl-[acp] + NADPH + H+ <=> (3R)-3-Hydroxyoctadecanoyl-[acyl-carrier protein] + NADP+ (R07763, EC 1.1.1.100). Catalysed by 3-oxoacyl-[acyl-carrier protein] reductase: UYA_03600, fabG, UYA_10845, UYA_15060.
(3R)-3-Hydroxyoctadecanoyl-[acyl-carrier protein] <=> (2E)-Octadecenoyl-[acp]. (3R)-3-Hydroxyoctadecanoyl-[acyl-carrier protein] <=> (2E)-Octadecenoyl-[acp] + H2O (R07764, EC 2.3.1.-, 4.2.1.-). Catalysed by 3-hydroxyacyl-[acyl-carrier-protein] dehydratase: UYA_16110.
(2E)-Octadecenoyl-[acp] <=> Octadecanoyl-[acyl-carrier protein]. (2E)-Octadecenoyl-[acp] + NADH + H+ <=> Octadecanoyl-[acyl-carrier protein] + NAD+ (R07765, EC 1.3.1.9). Catalysed by enoyl-[acyl-carrier protein] reductase I: UYA_13410.
trans-Dec-2-enoyl-[acp] <=> cis-Dec-3-enoyl-[acp] (R07639, EC 5.3.3.14). Catalysed by 3-hydroxyacyl-[acyl-carrier protein] dehydratase / trans-2-decenoyl-[acyl-carrier protein] isomerase: UYA_11025.
Long-chain fatty acid => Long-chain acyl-CoA. ATP + Long-chain fatty acid + CoA <=> AMP + Diphosphate + Long-chain acyl-CoA (R00390, EC 6.2.1.3). Catalysed by long-chain-fatty-acid---CoA ligase: UYA_17195, UYA_07835, UYA_07840, UYA_11050, UYA_15745.

Other genes on the map
UYA_08455: acyl carrier protein [K02078]

This pathway is Fatty acid biosynthesis - Ectopseudomonas alcaliphila.
KEGG pathway pall00061
Class: Metabolism > Lipid metabolism

Modules complete in this genome
beta-Oxidation, acyl-CoA synthesis (M00086)
Fatty acid biosynthesis, initiation (M00082)
Fatty acid biosynthesis, elongation (M00083)
